Pentose phosphate pathway in Youngiibacter fragilis 232.1

Class: Carbohydrate degradation. Proteins placed by automatic annotation (unreviewed entries).

Sub-pathway: D-ribose 5-phosphate from D-ribulose 5-phosphate (non-oxidative stage)
Step 1 of 1: ribose-5-phosphate isomerase (EC 5.3.1.6). Genes: rpiA (T472_0209895, V7I3P1)
  aldehydo-D-ribose 5-phosphate = D-ribulose 5-phosphate [RHEA:14657]

Sub-pathway: D-glyceraldehyde 3-phosphate and beta-D-fructose 6-phosphate from D-ribose 5-phosphate and D-xylulose 5-phosphate (non-oxidative stage)
Step 2 of 3: transaldolase (EC 2.2.1.2). Genes: tal (T472_0208910, V7I562)
  D-sedoheptulose 7-phosphate + D-glyceraldehyde 3-phosphate = D-erythrose 4-phosphate + beta-D-fructose 6-phosphate [RHEA:17053]

Sub-pathway: D-ribulose 5-phosphate from D-glucose 6-phosphate (oxidative stage)
Step 1 of 3: glucose-6-phosphate dehydrogenase (NADP(+)) (EC 1.1.1.49); glucose-6-phosphate dehydrogenase [NAD(P)(+)] (EC 1.1.1.363). Genes: zwf (T472_0211645, V7I2E0)
  D-glucose 6-phosphate + NADP(+) = 6-phospho-D-glucono-1,5-lactone + NADPH + H(+) [RHEA:15841]
Step 3 of 3: phosphogluconate dehydrogenase (NADP(+)-dependent, decarboxylating) (EC 1.1.1.44). Genes: T472_0205745 (V7I5P5), T472_0209465 (V7I6G4)
  6-phospho-D-gluconate + NADP(+) = D-ribulose 5-phosphate + CO2 + NADPH [RHEA:10116]
